One subsystem of EMBL GEMs Rubinisphaera brasiliensis DSM 5305, a genome-scale metabolic model of Rubinisphaera brasiliensis DSM 5305: 12 reactions and 13 genes.
The model file names no subsystems; reactions are grouped by the subsystem or pathway that their identifiers have in BiGG, VMH, KEGG or MetaCyc, so a group may be only a fragment of its pathway.

1. Acetate kinase, EC 2.7.2.15
   Acetate + ATP ⇌ Acetyl phosphate + ADP  (cytosol)
   Genes: WP_013630369.1

2. Phosphotransacetylase, EC 2.3.1.8
   Acetyl-CoA + Phosphate ⇌ Acetyl phosphate + CoA  (cytosol)
   Genes: WP_013626888.1

3. Acetyl-CoA synthetase, EC 6.2.1.1
   Acetate + ATP + CoA → Acetyl-CoA + AMP + Diphosphate  (cytosol)
   Genes: WP_013627219.1

4. Acetaldehyde dehydrogenase (acetylating), EC 1.2.1.10
   Acetaldehyde + CoA + NAD+ ⇌ Acetyl-CoA + H+ + NADH  (cytosol)
   Genes: WP_013630173.1

5. Acetaldehyde dehydrogenase
   Acetyl-CoA + 2 H+ + 2 NADH → CoA + Ethanol + 2 NAD+  (cytosol)
   Genes: WP_013630173.1

6. Alcohol dehydrogenase (ethanol), EC 1.1.1.71
   Ethanol + NAD+ ⇌ Acetaldehyde + H+ + NADH  (cytosol)
   Genes: WP_013626712.1 or WP_013628365.1 or WP_013630173.1 or WP_041400183.1

7. Alcohol dehydrogenase  reverse rxn  acetaldehyde   ethanol, EC 1.1.1.71
   Acetaldehyde + H+ + NADH → Ethanol + NAD+  (cytosol)
   Genes: WP_013626712.1 or WP_013628243.1

8. Aldose reductase (acetol)
   Acetol + H+ + NADPH → (S)-Propane-1,2-diol + NADP+  (cytosol)
   Genes: WP_013630173.1

9. D-lactate dehydrogenase, EC 1.1.1.28
   D-Lactate + NAD+ ⇌ H+ + NADH + Pyruvate  (cytosol)
   Genes: WP_013630924.1

10. Pyruvate decarboxylase, EC 4.1.1.1
   H+ + Pyruvate → Acetaldehyde + CO2  (cytosol)
   Genes: WP_013626708.1

11. Sodium transport out via ABC system, EC 3.6.3.15, 3.6.3.7
   ATP [cytosol] + H2O [cytosol] + Sodium [cytosol] → ADP [cytosol] + H+ [cytosol] + Phosphate [cytosol] + Sodium [extracellular space]
   Genes: WP_013627644.1 and WP_013627645.1

12. Oxaloacetate decarboxylase, EC 4.1.1.3
   H+ + Oxaloacetate → CO2 + Pyruvate  (cytosol)
   Genes: WP_013629497.1

Subsystem: Pyruvate metabolism